Protoheme biosynthesis in Sediminicola luteus

Class: Porphyrin-containing compound metabolism. Proteins placed by automatic annotation (unreviewed entries).

Sub-pathway: protoheme from protoporphyrin-IX
Step 1 of 1: protoporphyrin ferrochelatase (EC 4.98.1.1); coproporphyrin ferrochelatase (EC 4.99.1.9). Genes: hemH (B7P33_04315, A0A2A4GD42)
  heme b + 2 H(+) = protoporphyrin IX + Fe(2+) [RHEA:22584]
  Fe-coproporphyrin III + 2 H(+) = coproporphyrin III + Fe(2+) [RHEA:49572]
